Organism: Haloflavibacter putidus. Proteins placed by automatic annotation (unreviewed entries).

Sub-pathway: lipid IV(A) from (3R)-3-hydroxytetradecanoyl-[acyl-carrier-protein] and UDP-N-acetyl-alpha-D-glucosamine
Step 2 of 6: UDP-3-O-acyl-N-acetylglucosamine deacetylase (EC 3.5.1.108); 3-hydroxyacyl-[acyl-carrier-protein] dehydratase (EC 4.2.1.59). Genes: lpxC (FKR84_06630, A0A507ZMW9)
  a UDP-3-O-[(3R)-3-hydroxyacyl]-N-acetyl-alpha-D-glucosamine + H2O = a UDP-3-O-[(3R)-3-hydroxyacyl]-alpha-D-glucosamine + acetate [RHEA:67816]
  a (3R)-hydroxyacyl-[ACP] = a (2E)-enoyl-[ACP] + H2O [RHEA:13097]
Step 6 of 6: tetraacyldisaccharide 4'-kinase (EC 2.7.1.130). Genes: lpxK (FKR84_12970, A0A507ZAB2)
  a lipid A disaccharide + ATP = a lipid IVA + ADP + H(+) [RHEA:67840]

Pathway: lipid IV(A) biosynthesis (glycolipid biosynthesis) in Haloflavibacter putidus.
